Protein translocation > nucleus > nucleocytoplasmic transport > nuclear pore complex (NPC) > central subcomplex > nucleoporin (NUP35)
Sorghum bicolor, MapMan bin assignment (PLAZA 5.0)

Identifier: 23.5.1.1.6.5
Parent bin: Protein translocation > nucleus > nucleocytoplasmic transport > nuclear pore complex (NPC) > central subcomplex

Genes assigned to this bin (2):
- LOC8067925 (probable peptidyl-tRNA hydrolase 2)
- LOC8080518 (nuclear pore complex protein NUP35)
